Streptomycin biosynthesis - Desulfovibrio mangrovi
KEGG pathway psyf00521
Organism: Desulfovibrio mangrovi (Prokaryotes > Bacteria > Thermodesulfobacteriota > Desulfovibrio)
Projected from a reference pathway through KEGG orthologs, so not all of it need apply to this organism.
Only part of this genome's gene assignments is listed here.
Class: Metabolism > Biosynthesis of other secondary metabolites

Streptomycin is an aminocyclitol-aminoglycoside antibiotic produced by Streptomyces griseus. Streptomycin consists of aminocyclitol (streptidine), 6-deoxyhexose (streptose), and N-methyl-L-glucosamine moieties, which are formed by independent biosynthetic pathways. All of the moieties are derived from D-glucose. The streptidine moiety is synthesized via myo-inositol, which is then oxidized at C-1 and transaminated to give scyllo-inosamine. After phosphorylation, the compound is transamidinated by arginine. The same procedure is repeated at the C-3 position. The streptose moiety is made from D-glucose via a dTDP-glucose pathway. The exact biosynthetic route for the N-methyl-L-glucosamine moiety is unknown, though the biosynthetic gene cluster have been proposed.

## dTDP-L-Rha biosynthesis, Glc-1P => dTDP-L-Rha (module M00793, complete in this genome)
1. D-Glucose 1-phosphate => dTDP-glucose. dTTP + D-Glucose 1-phosphate <=> Diphosphate + dTDP-glucose (R02328, EC 2.7.7.24). Catalysed by glucose-1-phosphate thymidylyltransferase: rfbA (N1030_08745).
2. dTDP-glucose => dTDP-4-oxo-6-deoxy-D-glucose. dTDP-glucose <=> dTDP-4-oxo-6-deoxy-D-glucose + H2O (R06513, EC 4.2.1.46). Catalysed by dTDP-glucose 4,6-dehydratase: rfbB (N1030_06290).
3. dTDP-4-oxo-6-deoxy-D-glucose <=> dTDP-4-dehydro-beta-L-rhamnose (R06514, EC 5.1.3.13). Catalysed by dTDP-4-dehydrorhamnose 3,5-epimerase: rfbC (N1030_10290), N1030_14140.
4. dTDP-4-dehydro-beta-L-rhamnose => dTDP-L-rhamnose. dTDP-L-rhamnose + NADP+ <=> dTDP-4-dehydro-beta-L-rhamnose + NADPH + H+ (R02777, EC 1.1.1.133). Catalysed by dTDP-4-dehydrorhamnose reductase: rfbD (N1030_06295), N1030_14135.

## Further reactions
- D-Glucose 1-phosphate <=> D-Glucose 6-phosphate (R08639, EC 5.4.2.2). Catalysed by phosphoglucomutase: pgm (N1030_04085); phosphomannomutase / phosphoglucomutase: N1030_01180, N1030_10345.
- 1D-myo-Inositol 3-phosphate => myo-Inositol. 1D-myo-Inositol 3-phosphate + H2O <=> myo-Inositol + Orthophosphate (R01187, EC 3.1.3.25). Catalysed by myo-inositol-1(or 4)-monophosphatase: N1030_04835.
- D-Glucose => D-Glucose 6-phosphate. ATP + D-Glucose <=> ADP + D-Glucose 6-phosphate (R00299, EC 2.7.1.2). Catalysed by glucokinase: N1030_02930.

## Modules complete in this genome
- dTDP-L-Rha biosynthesis, Glc-1P => dTDP-L-Rha (M00793)
